Gluconeogenesis in Pachysolen tannophilus NRRL Y-2460

Class: Carbohydrate biosynthesis. Proteins placed by automatic annotation (unreviewed entries).

Member: triose-phosphate isomerase (EC 5.3.1.1). Genes: PACTADRAFT_48748 (A0A1E4TYW1)
  D-glyceraldehyde 3-phosphate = dihydroxyacetone phosphate [RHEA:18585]
Member: phosphoenolpyruvate carboxykinase (ATP) (EC 4.1.1.49). Genes: PACTADRAFT_40366 (A0A1E4TVY4)
  oxaloacetate + ATP = phosphoenolpyruvate + ADP + CO2 [RHEA:18617]
Member: pyruvate carboxylase (EC 6.4.1.1). Genes: PACTADRAFT_48715 (A0A1E4TYX0)
  hydrogencarbonate + pyruvate + ATP = oxaloacetate + ADP + phosphate + H(+) [RHEA:20844]
